Transport, Outer Membrane Porin in Cesiribacter andamanensis AMV16
Subsystem of EMBL GEMs Cesiribacter andamanensis AMV16, a genome-scale metabolic model of Cesiribacter andamanensis AMV16. It holds 63 reactions and 4 genes.
The model file names no subsystems; reactions are grouped by the subsystem or pathway that their identifiers have in BiGG, VMH, KEGG or MetaCyc, so a group may be only a fragment of its pathway.

1. 3 hydroxyphenylacetic acid transport via diffusion extracellular to periplasm (3hoxpactex)
   3 Hydroxyphenylacetic acid [extracellular space] ⇌ 3 Hydroxyphenylacetic acid [periplasm]
   Genes: WP_051068790.1

2. Acetate transport via diffusion (extracellular to periplasm) (ACtex)
   Acetate [extracellular space] ⇌ Acetate [periplasm]
   Genes: WP_009194156.1 or WP_009195579.1

3. D-alanyl-D-alanine (DalaDala) transport via diffusion (extracellular to periplasm) (ALAALAtex)
   D-Alanyl-D-alanine [extracellular space] ⇌ D-Alanyl-D-alanine [periplasm]

4. L-asparagine transport via diffusion (extracellular to periplasm) (ASNtex)
   L-Asparagine [extracellular space] ⇌ L-Asparagine [periplasm]

5. Butanesulfonate transport via diffusion (extracellular to periplasm) (BUTSO3tex)
   Butanesulfonate [extracellular space] ⇌ Butanesulfonate [periplasm]
   Genes: WP_009194156.1 or WP_009195579.1

6. Butyrate transport via diffusion (extracellular to periplasm) (BUTtex)
   Butyrate (n-C4:0) [extracellular space] ⇌ Butyrate (n-C4:0) [periplasm]
   Genes: WP_009194156.1 or WP_009195579.1

7. Calcium (Ca+2) transport via diffusion (extracellular to periplasm) (CA2tex), EC 3.6.3.8
   Calcium [extracellular space] ⇌ Calcium [periplasm]
   Genes: WP_009194156.1 or WP_009195579.1

8. Cadmium (Cd+2) transport via diffusion (extracellular to periplasm) (CD2tex)
   Cadmium [extracellular space] ⇌ Cadmium [periplasm]
   Genes: WP_009194156.1 or WP_009195579.1

9. L-Cysteinylglycine transport via diffusion (extracellular to periplasm) (CGLYtex)
   Cys-Gly [extracellular space] ⇌ Cys-Gly [periplasm]

10. Cellobiose transport transport via diffusion extracellular to periplasm (CLBtex)
   Cellobiose [extracellular space] ⇌ Cellobiose [periplasm]
   Genes: WP_051068790.1

11. Cellobiose transport via permease (CLBtpp)
   Cellobiose [periplasm] → Cellobiose [cytosol]

12. Chloride (Cl-1) transport via diffusion (extracellular to periplasm) (CLtex)
   Chloride [extracellular space] ⇌ Chloride [periplasm]
   Genes: WP_009194156.1 or WP_009195579.1

13. CO2 transport via diffusion (extracellular to periplasm) (CO2tex)
   CO2 [extracellular space] ⇌ CO2 [periplasm]
   Genes: WP_009194156.1 or WP_009195579.1

14. Cobalt (Co+2) transport via diffusion (extracellular to periplasm) (COBALT2tex)
   Co2+ [extracellular space] ⇌ Co2+ [periplasm]
   Genes: WP_009194156.1 or WP_009195579.1

15. Copper (Cu+2) transport via diffusion (extracellular to periplasm) (CU2tex)
   Cu2+ [extracellular space] ⇌ Cu2+ [periplasm]
   Genes: WP_009194156.1 or WP_009195579.1

16. Copper (Cu+1) transport via diffusion (extracellular to periplasm) (CUtex)
   Cu+ [extracellular space] ⇌ Cu+ [periplasm]
   Genes: WP_009194156.1 or WP_009195579.1

17. L-cysteine transport via diffusion (extracellular to periplasm) (CYStex)
   L-Cysteine [extracellular space] ⇌ L-Cysteine [periplasm]

18. D-arabinose transport via diffusion (extracellular to periplasm) (DARBtex)
   D Arabinose [extracellular space] ⇌ D Arabinose [periplasm]
   Genes: WP_051068790.1

19. Decanoate transport via diffusion (extracellular to periplasm) (DCAtex)
   Decanoate (n-C10:0) [extracellular space] ⇌ Decanoate (n-C10:0) [periplasm]

20. D-serine transport via diffusion (extracellular to periplasm) (DSERtex)
   D-Serine [extracellular space] ⇌ D-Serine [periplasm]

21. Ethanol transport via diffusion (extracellular to periplasm) (ETOHtex)
   Ethanol [extracellular space] ⇌ Ethanol [periplasm]
   Genes: WP_009194156.1 or WP_009195579.1

22. Formaldehyde transport via diffusion (extracellular to periplasm) (FALDtex)
   Formaldehyde [extracellular space] ⇌ Formaldehyde [periplasm]

23. Iron (II) transport via diffusion (extracellular to periplasm) (FE2tex)
   Fe2+ [extracellular space] ⇌ Fe2+ [periplasm]
   Genes: WP_009194156.1 or WP_009195579.1

24. Iron (III) transport via diffusion (extracellular to periplasm) (FE3tex)
   Fe3+ [extracellular space] ⇌ Fe3+ [periplasm]
   Genes: WP_009194156.1 or WP_009195579.1

25. Formate transport via diffusion (extracellular to periplasm) (FORtex)
   Formate [extracellular space] ⇌ Formate [periplasm]
   Genes: WP_009194156.1 or WP_009195579.1

26. D-fructose transport via diffusion (extracellular to periplasm) (FRUtex)
   D-Fructose [extracellular space] ⇌ D-Fructose [periplasm]

27. Glycero-3-phosphoethanolamine transport via diffusion (extracellular to periplasm) (G3PEtex)
   Sn-Glycero-3-phosphoethanolamine [extracellular space] ⇌ Sn-Glycero-3-phosphoethanolamine [periplasm]

28. D-galactose transport via diffusion (extracellular to periplasm) (GALtex)
   D-Galactose [extracellular space] ⇌ D-Galactose [periplasm]

29. D-galacturonate transport via diffusion (extracellular to periplasm) (GALURtex)
   D-Galacturonate [extracellular space] ⇌ D-Galacturonate [periplasm]
   Genes: WP_009194156.1 or WP_009195579.1

30. Glucose transport via diffusion (extracellular to periplasm) (GLCtex)
   D-Glucose [extracellular space] ⇌ D-Glucose [periplasm]

31. D-glucuronat transport via diffusion (extracellular to periplasm) (GLCURtex)
   D-Glucuronate [extracellular space] ⇌ D-Glucuronate [periplasm]
   Genes: WP_009194156.1 or WP_009195579.1

32. L-glutamine transport via diffusion (extracellular to periplasm) (GLNtex)
   L-Glutamine [extracellular space] ⇌ L-Glutamine [periplasm]

33. Glycerol transport via diffusion (extracellular to periplasm) (GLYCtex)
   Glycerol [extracellular space] ⇌ Glycerol [periplasm]
   Genes: WP_009194156.1 or WP_009195579.1

34. H2O transport via diffusion (extracellular to periplasm) (H2Otex)
   H2O [extracellular space] ⇌ H2O [periplasm]
   Genes: WP_009194156.1 or WP_009194359.1 or WP_009195579.1 (can also be spontaneous)

35. Hydrogen transport via diffusion (extracellular to periplasm) (H2tex)
   H2 [extracellular space] ⇌ H2 [periplasm]
   Genes: WP_009194156.1 or WP_009195579.1

36. Proton transport via diffusion (extracellular to periplasm) (Htex)
   H+ [extracellular space] ⇌ H+ [periplasm]
   Genes: WP_009194156.1 or WP_009195579.1

37. Hypoxanthine transport via diffusion (extracellular to periplasm) (HYXNtex)
   Hypoxanthine [extracellular space] ⇌ Hypoxanthine [periplasm]
   Genes: WP_009194156.1 or WP_009195579.1

38. L-isoleucine transport via diffusion (extracellular to periplasm) (ILEtex)
   L-Isoleucine [extracellular space] ⇌ L-Isoleucine [periplasm]
   Genes: WP_009194156.1 or WP_009195579.1

39. Inositol transport via diffusion (extracellular to periplasm) (INSTtex)
   Myo-Inositol [extracellular space] ⇌ Myo-Inositol [periplasm]

40. Potassium transport via diffusion (extracellular to periplasm) (Ktex)
   Potassium [extracellular space] ⇌ Potassium [periplasm]
   Genes: WP_009194156.1 or WP_009195579.1

41. Lactose transport via diffusion (extracellular to periplasm) (LCTStex)
   Lactose [extracellular space] ⇌ Lactose [periplasm]

42. L-leucine transport via diffusion (extracellular to periplasm) (LEUtex)
   L-Leucine [extracellular space] ⇌ L-Leucine [periplasm]
   Genes: WP_009194156.1 or WP_009195579.1

43. Melibiose transport via diffusion (extracellular to periplasm) (MELIBtex)
   Melibiose [extracellular space] ⇌ Melibiose [periplasm]

44. Methanol transport via diffusion (extracellular to periplasm) (MEOHtex)
   Methanol [extracellular space] ⇌ Methanol [periplasm]
   Genes: WP_009194156.1 or WP_009195579.1

45. Magnesium (Mg+2) transport via diffusion (extracellular to periplasm) (MG2tex)
   Magnesium [extracellular space] ⇌ Magnesium [periplasm]
   Genes: WP_009194156.1 or WP_009195579.1

46. Manganese (Mn+2) transport via diffusion (extracellular to periplasm) (MNtex)
   Mn2+ [extracellular space] ⇌ Mn2+ [periplasm]
   Genes: WP_009194156.1 or WP_009195579.1

47. Nitrious oxide transport via diffusion (extracellular to periplasm) (N2Otex)
   Nitrous oxide [extracellular space] ⇌ Nitrous oxide [periplasm]

48. Sodium transport via diffusion (extracellular to periplasm) (NAtex)
   Sodium [extracellular space] ⇌ Sodium [periplasm]
   Genes: WP_009194156.1 or WP_009195579.1

49. Ammonia transport via diffusion (extracellular to periplasm) (NH4tex)
   Ammonium [extracellular space] ⇌ Ammonium [periplasm]
   Genes: WP_009194156.1 or WP_009195579.1 (can also be spontaneous)

50. Nickel transport via diffusion (extracellular to periplasm) (NI2tex)
   Nickel [extracellular space] ⇌ Nickel [periplasm]
   Genes: WP_009194156.1 or WP_009195579.1

51. Nitrite transport via diffusion (extracellular to periplasm) (NO2tex)
   Nitrite [extracellular space] ⇌ Nitrite [periplasm]
   Genes: WP_009194156.1 or WP_009195579.1

52. Nitrate transport via diffusion (extracellular to periplasm) (NO3tex)
   Nitrate [extracellular space] ⇌ Nitrate [periplasm]
   Genes: WP_009194156.1 or WP_009195579.1

53. Octanoate transport via diffusion (extracellular to periplasm) (OCTAtex)
   Octanoate (n-C8:0) [extracellular space] ⇌ Octanoate (n-C8:0) [periplasm]

54. Phosphate transport via diffusion (extracellular to periplasm) (PItex)
   Phosphate [extracellular space] ⇌ Phosphate [periplasm]
   Genes: WP_009194156.1 or WP_009195579.1

55. Propionate transport via diffusion (PPAtex)
   Propionate (n-C3:0) [extracellular space] ⇌ Propionate (n-C3:0) [periplasm]
   Genes: WP_009194156.1 or WP_009195579.1

56. Putrescine transport via diffusion (extracellular to periplasm) (PTRCtex)
   Putrescine [extracellular space] ⇌ Putrescine [periplasm]

57. Pyruvate transport via diffusion (extracellular to periplasm) (PYRtex)
   Pyruvate [extracellular space] ⇌ Pyruvate [periplasm]
   Genes: WP_009194156.1 or WP_009195579.1

58. Raffinose transport transport via diffusion extracellular to periplasm (RAFFtex)
   Raffinose [extracellular space] ⇌ Raffinose [periplasm]
   Genes: WP_051068790.1

59. Sulfate transport via diffusion (extracellular to periplasm) (SO4tex)
   Sulfate [extracellular space] ⇌ Sulfate [periplasm]
   Genes: WP_009194156.1 or WP_009195579.1

60. Taurine transport via diffusion (extracellular to periplasm) (TAURtex)
   Taurine [extracellular space] ⇌ Taurine [periplasm]
   Genes: WP_009194156.1 or WP_009195579.1

61. Trehalose transport via diffusion (extracellular to periplasm) (TREtex)
   Trehalose [extracellular space] ⇌ Trehalose [periplasm]

62. D-xylose transport via diffusion (extracellular to periplasm) (XYLtex)
   D-Xylose [extracellular space] ⇌ D-Xylose [periplasm]

63. Zinc (Zn+2) transport via diffusion (extracellular to periplasm) (Zn2tex)
   Zinc [extracellular space] ⇌ Zinc [periplasm]
   Genes: WP_009194156.1 or WP_009195579.1